Ureide biosynthesis

Organism: Daucus carota
Source: Plant Reactome R-DCA-1119407; GO: ureide biosynthetic process (GO:0010137)

Inferred computationally, by protein orthology, from the curated rice pathway; names of forms and residue numbers follow that pathway's proteins.

Part of: Nucleotide metabolism

Steps, following the curated links (steps without a link are placed after those that make their inputs):

Step 1. Xanthine dehydrogenase
Inputs: H2O + NAD+ [cytosol] + xanthine [cytosol]
Outputs: H+ [cytosol] + NADH [cytosol] + urate [cytosol]
Catalyst: LOC108226793 [cytosol], xanthine dehydrogenase activity (EC 1.17.1.4)
Where:
  xanthine = 9H-xanthine
  urate = 7,9-dihydro-1H-purine-2,6,8(3H)-trione
Leads to: step 2

Step 2. Urate oxidase
Inputs: H2O + O2 + urate [peroxisomal matrix]
Outputs: 5-hydroxyisouric acid [peroxisomal matrix] + H2O2 [peroxisomal matrix]
Catalyst: LOC108205953 [peroxisomal matrix], urate oxidase activity (EC 1.7.3.3)
Leads to: step 3

Step 3. Hydroxyisourate hydrolase
Inputs: H2O + 5-hydroxyisouric acid [peroxisomal matrix]
Outputs: 5-hydroxy-2-oxo-4-ureido-2,5-dihydro-1H imidazole-5-carboxylate [peroxisomal matrix]
Catalyst: Homologues of Hydroxyisourate hydrolase [peroxisomal matrix], hydroxyisourate hydrolase activity (EC 3.5.2.17)
Where:
  Homologues of Hydroxyisourate hydrolase = any of LOC108200240, LOC108194817

Step 4. IMP dehydrogenase
Inputs: H2O + NAD+ [plastid stroma] + IMP [plastid stroma]
Outputs: NADH [plastid stroma] + XMP [plastid stroma]
Catalyst: LOC108227897 [plastid], IMP dehydrogenase activity (EC 1.1.1.205)
Where:
  XMP = 5'-xanthylate(2-)

Step 5. IMP dehydrogenase
Inputs: H2O + NAD+ [peroxisomal matrix] + IMP [peroxisomal matrix]
Outputs: NADH [peroxisomal matrix] + XMP [peroxisomal matrix]
Catalyst: LOC108223638 [peroxisomal matrix], IMP dehydrogenase activity (EC 1.1.1.205)

Genes (6): LOC108194817, LOC108200240, LOC108205953, LOC108223638, LOC108226793, LOC108227897